L-tyrosine biosynthesis in Sporolactobacillus nakayamae

Class: Amino-acid biosynthesis. Proteins placed by automatic annotation (unreviewed entries).

Sub-pathway: (4-hydroxyphenyl)pyruvate from prephenate (NAD(+) route)
Step 1 of 1: prephenate dehydrogenase (EC 1.3.1.12). Genes: SAMN02982927_00820 (A0A1I2PNQ7)
  prephenate + NAD(+) = 3-(4-hydroxyphenyl)pyruvate + CO2 + NADH [RHEA:13869]
